MapMan bin: Protein biosynthesis > ribosome biogenesis > large ribosomal subunit (LSU) > LSU proteome > component RPL13
Species: Cucumis sativus L.
Database: MapMan bin assignment (PLAZA 5.0)
Identifier: 17.1.2.1.13
Parent bin: Protein biosynthesis > ribosome biogenesis > large ribosomal subunit (LSU) > LSU proteome

Genes assigned to this bin (2):
- CsaV3_5G005100
- CsaV3_4G004440
